Pathway: Biosynthesis of vancomycin group antibiotics - Xanthomonas albilineans
KEGG pathway xal01055
Organism: Xanthomonas albilineans (Prokaryotes > Bacteria > other Gammaproteobacteria > Xanthomonas)
Projected from a reference pathway through KEGG orthologs, so not all of it need apply to this organism.
Class: Metabolism > Metabolism of terpenoids and polyketides

Reactions:
dTDP-glucose => dTDP-4-oxo-6-deoxy-D-glucose. dTDP-glucose <=> dTDP-4-oxo-6-deoxy-D-glucose + H2O (R06513, EC 4.2.1.46). Catalysed by dTDP-glucose 4,6-dehydratase: rmlB (XALC_2697).
Malonyl-CoA => 3,5-Dihydroxyphenylacetyl-CoA. 4 Malonyl-CoA <=> 3,5-Dihydroxyphenylacetyl-CoA + 3 CoA + 4 CO2 + H2O (R06625, EC 2.3.1.246). Catalysed by 3,5-dihydroxyphenylacetyl-CoA synthase: XALC_1059; isomerase DpgB: XALC_1060; dehydration protein DpgD: XALC_1063.
3,5-Dihydroxyphenylacetyl-CoA => 3,5-Dihydroxyphenylglyoxylate. 3,5-Dihydroxyphenylacetyl-CoA + Oxygen <=> 3,5-Dihydroxyphenylglyoxylate + CoA (R06624, EC 1.13.11.80). Catalysed by (3,5-dihydroxyphenyl)acetyl-CoA 1,2-dioxygenase: XALC_1061.
3,5-Dihydroxyphenylglyoxylate => 3,5-Dihydroxy-phenylglycine. 3,5-Dihydroxy-phenylglycine + 2-Oxoglutarate <=> 3,5-Dihydroxyphenylglyoxylate + L-Glutamate (R06634, EC 2.6.1.103). Catalysed by (S)-3,5-dihydroxyphenylglycine transaminase: XALC_1062.
L-Tyrosine + 4-Hydroxyphenylglyoxylate => 3-(4-Hydroxyphenyl)pyruvate + L-4-Hydroxyphenylglycine. 4-Hydroxyphenylglyoxylate + L-Tyrosine <=> L-4-Hydroxyphenylglycine + 3-(4-Hydroxyphenyl)pyruvate (R06626, EC 2.6.1.103). Catalysed by (S)-3,5-dihydroxyphenylglycine transaminase: XALC_1062.
